2792979.8 (emmamglass/bacterialvaginosis_interactions): Phenylalanine, tyrosine and tryptophan biosynthesis
Organism: Gardnerella swidsinskii
16 reactions and 14 genes.
The model file names no subsystems; reactions are grouped by the subsystem or pathway that their identifiers have in BiGG, VMH, KEGG or MetaCyc, so a group may be only a fragment of its pathway.
Gene identifiers with a prefix, such as daa:AKL17_1428, appear to be sequence matches in KEGG and can belong to other species.

1. ANPRT (rxn38274_c), EC 2.4.2.18
   Anthranilate + PRPP => N-5-phosphoribosyl-anthranilate + PPi + H+  (cytosol)
   Genes: daa:AKL17_1428

2. N-(5-Phospho-beta-D-ribosyl)anthranilate ketol-isomerase (rxn02508_c), EC 5.3.1.24
   N-5-phosphoribosyl-anthranilate <=> 1-(2-carboxyphenylamino)-1-deoxyribulose 5-phosphate  (cytosol)

3. 1-(2-Carboxyphenylamino)-1-Deoxy-D-Ribulose-5-Phosphate Carboxy-Lyase(Cyclizing) (rxn02507_c), EC 4.1.1.48
   1-(2-carboxyphenylamino)-1-deoxyribulose 5-phosphate + H+ => H2O + CO2 + Indoleglycerol phosphate  (cytosol)

4. (1S,2R)-1-C-(Indol-3-Yl)Glycerol 3-Phosphate D-Glyceraldehyde-3-Phosphate-Lyase (rxn33281_c), EC 4.1.2.8, 4.2.1.20
   Indoleglycerol phosphate <=> indol + Glyceraldehyde3-phosphate  (cytosol)
   Genes: gva:HMPREF0424_1349

5. L-Serine hydro-lyase (adding indoleglycerol-phosphate) (rxn30979_c), EC 4.2.1.122, 4.2.1.20
   L-Serine + indol => L-Tryptophan + H2O  (cytosol)
   Genes: gva:HMPREF0424_1349

6. Dahpsyn-Rxn.N (rxn38069_c), EC 2.5.1.54, 4.1.2.15
   H2O + Phosphoenolpyruvate + D-Erythrose4-phosphate => DAHP + Phosphate  (cytosol)
   Genes: gva:HMPREF0424_0218

7. 3-Dehydroquinate-Synthase-Rxn.D (rxn32559_c), EC 4.2.3.4
   DAHP => Phosphate + 5-Dehydroquinate  (cytosol)
   Genes: gva:HMPREF0424_0380

8. 3-DEHYDROQUINATE-DEHYDRATASE-RXN (rxn30580_c), EC 4.2.1.10
   5-Dehydroquinate <=> H2O + 3-Dehydroshikimate  (cytosol)
   Genes: gva:HMPREF0424_0381

9. Shikimate 5-Dehydrogenase (rxn27110_c), EC 1.1.1.25, 1.1.1.282
   Shikimate + NADP <=> 3-Dehydroshikimate + NADPH + H+  (cytosol)
   Genes: gva:HMPREF0424_0911 or ptp:RCA23_c30470

10. L-Arogenate hydro-lyase (decarboxylating) (rxn19253_c), EC 4.2.1.51, 4.2.1.91
   Pretyrosine + H+ => H2O + CO2 + L-Phenylalanine  (cytosol)
   Genes: gva:HMPREF0424_0482 or vfi:VF_1270 or bbay:A4V04_08065

11. ATP:shikimate 3-phosphotransferase (rxn38710_c), EC 2.7.1.71
   ATP + Shikimate <=> ADP + H+ + 3-phosphoshikimate  (cytosol)
   Genes: gva:HMPREF0424_0380

12. 3-Phosphoshikimate 1-Carboxyvinyltransferase (rxn33166_c), EC 2.5.1.19
   Phosphoenolpyruvate + 3-phosphoshikimate => 5-O--1-Carboxyvinyl-3-phosphoshikimate + Phosphate  (cytosol)
   Genes: gva:HMPREF0424_0622

13. Chorismate Synthase (rxn32460_c), EC 4.2.3.5
   5-O--1-Carboxyvinyl-3-phosphoshikimate => Phosphate + Chorismate  (cytosol)
   Genes: gva:HMPREF0424_0379

14. Chorismate Mutase (rxn33299_c), EC 5.4.99.5
   Chorismate => Prephenate  (cytosol)
   Genes: gva:HMPREF0424_0113 or gva:HMPREF0424_0482

15. Prephenate Dehydrogenase (rxn33078_c), EC 1.3.1.12
   Prephenate + NAD => NADH + CO2 + p-hydroxyphenylpyruvate  (cytosol)
   Genes: gva:HMPREF0424_0483

16. Prephenate Dehydratase (rxn33346_c), EC 4.2.1.51, 4.2.1.91
   H+ + Prephenate => H2O + CO2 + Phenylpyruvate  (cytosol)
   Genes: gva:HMPREF0424_0482 or vfi:VF_1270 or bbay:A4V04_08065